Cysteine biosynthesis in Sneathiella aquimaris 216LB-ZA1-12

Genome GCF_026409565.1 (Alphaproteobacteria); 6 of 8 orthologous groups present.

- CysN, Sulfate adenylyltransferase large subunit (COG2895; EC 2.7.7.4): OIR97_RS12555 (WP_267177724.1, 628 aa)
  sulfate + ATP + H(+) = adenosine 5'-phosphosulfate + diphosphate
- CysC, Adenylylsulfate kinase (COG0529; EC 2.7.1.25): OIR97_RS12555 (WP_267177724.1, 628 aa)
  adenosine 5'-phosphosulfate + ATP = 3'-phosphoadenylyl sulfate + ADP + H(+)
- CysH, Phosphoadenylyl sulfate (PAPS) reductase (COG0175; EC 1.8.4.8): OIR97_RS03620 (WP_169546312.1, 247 aa), OIR97_RS12550 (WP_267177723.1, 308 aa)
  [thioredoxin]-disulfide + sulfite + adenosine 3',5'-bisphosphate + 2 H(+) = [thioredoxin]-dithiol + 3'-phosphoadenylyl sulfate
- CysI, Sulfite reductase beta subunit (hemoprotein) (COG0155; EC 1.8.1.2): OIR97_RS03610 (WP_169546310.1, 550 aa), OIR97_RS04195 (WP_169546407.1, 401 aa)
  hydrogen sulfide + 3 NADP(+) + 3 H2O = sulfite + 3 NADPH + 4 H(+)
- CysE, Serine acetyltransferase (COG1045; EC 2.3.1.30): OIR97_RS07635 (WP_169544975.1, 256 aa)
  L-serine + acetyl-CoA = O-acetyl-L-serine + CoA
- CysK, Cysteine synthase (COG0031; EC 2.5.1.47): OIR97_RS07755 (WP_169544997.1, 337 aa), OIR97_RS18630 (WP_169543699.1, 314 aa)
  O-acetyl-L-serine + hydrogen sulfide = L-cysteine + acetate
Not found in this genome: MET3 (COG2046), CysJ (COG0369)
